Bacterial chemotaxis - Halobacterium salinarum NRC-1
KEGG pathway hal02030
Organism: Halobacterium salinarum NRC-1 (Prokaryotes > Archaea > Methanobacteriota > Halobacterium)
Projected from a reference pathway through KEGG orthologs, so not all of it need apply to this organism.
Class: Cellular Processes > Cell motility

Chemotaxis is the process by which cells sense chemical gradients in their environment and then move towards more favorable conditions. In chemotaxis, events at the receptors control autophosphorylation of the CheA histidine kinase, and the phosphohistidine is the substrate for the response regulator CheY, which catalyzes the transfer of the phosphoryl group to a conserved aspartate. The resulting CheY-P can interact with the switch mechanism in the motor. This interaction causes a change in behavior, such as in direction or speed of rotation of flagella.

Interactions and regulation (reference wiring, genes placed by orthology)
* Key: -> activation, -| inhibition, => induced expression, =| repressed expression, --- binding, -+- dissociation, ..> indirect effect, -/- lost interaction, ... state change.
* cheA -> cheY; cheB (phosphorylation)
* cheB -> htr14 group (htr14, htr16, htr6, htr18, htr15, htr8, htr1, htr7, htr5, htr2, htr3) (demethylation, inhibition)
* htr14 group -> the complex of cheW2/cheW1 + cheA
* cheY -+- cheC1/cheC2/VNG_0969H [cheC]
* cheC1/cheC2/VNG_0969H [cheC] --- cheD
* cheD -> htr14 group
* cheR -> htr14 group (methylation, inhibition)

Genes
* htr14 (VNG_0355G): Htr14 transducer [K03406]
* htr16 (VNG_0614G): Htr16 transducer [K03406]
* htr6 (VNG_0793G): Htr6 transducer [K03406]
* htr18 (VNG_0812G): Htr18 transducer [K03406]
* htr15 (VNG_0958G): Htr15 transducer [K03406]
* htr8 (VNG_1523G): Htr8 transducer [K03406]
* htr1 (VNG_1659G): Htr1 transducer [K03406]
* htr7 (VNG_1759G): Htr7 transducer [K03406]
* htr5 (VNG_1760G): Htr5 transducer [K03406]
* htr2 (VNG_1765G): Htr2 transducer [K03406]
* htr3 (VNG_1856G): Htr3 transducer [K03406]
* cheA (VNG_0971G): chemotaxis protein [K03407; EC 2.7.13.3]
* cheW2 (VNG_0942G): chemotaxis protein [K03408]
* cheW1 (VNG_0976G): chemotaxis protein [K03408]
* cheY (VNG_0974G): chemotaxis protein [K03413]
* VNG_0969H: hypothetical protein [K03410]
* cheC1 (VNG_0970G): chemotaxis protein [K03410]
* cheC2 (VNG_1607G): chemotaxis protein [K03410]
* cheB (VNG_0973G): chemotaxis protein [K03412; EC 3.1.1.61, 3.5.1.44]
* cheD (VNG_0967G): chemotaxis protein [K03411; EC 3.5.1.44]
* cheR (VNG_0966G): chemotaxis protein [K00575; EC 2.1.1.80]
